Pantothenate/CoA biosynthesis in Yersinia enterocolitica sub enterocolitica 8081

Genome GCF_000009345.1 (Gammaproteobacteria); 9 of 13 orthologous groups present.

- PanB, Ketopantoate hydroxymethyltransferase (COG0413; EC 2.1.2.11): YE_RS03650 (WP_005167163.1, 265 aa)
  (6R)-5,10-methylene-5,6,7,8-tetrahydrofolate + 3-methyl-2-oxobutanoate + H2O = 2-dehydropantoate + (6S)-5,6,7,8-tetrahydrofolate
- PanE, Ketopantoate reductase (COG1893; EC 1.1.1.169): YE_RS13325 (WP_005168564.1, 296 aa), YE_RS15795 (WP_005167606.1, 303 aa)
  (R)-pantoate + NADP(+) = 2-dehydropantoate + NADPH + H(+)
- PanD, Aspartate 1-decarboxylase (COG0853; EC 4.1.1.11): YE_RS03640 (WP_005156780.1, 126 aa)
  L-aspartate + H(+) = beta-alanine + CO2
- GadA, Aspartate 1-decarboxylase (COG0076; EC 4.1.1.11): YE_RS18530 (WP_011817231.1, 466 aa)
  L-aspartate + H(+) = beta-alanine + CO2
- PanC, Pantothenate synthetase (pantoate--beta-alanine ligase, AMP-forming) (COG0414; EC 6.3.2.1): YE_RS03645 (WP_011815587.1, 284 aa)
  (R)-pantoate + beta-alanine + ATP = (R)-pantothenate + AMP + diphosphate + H(+)
- CoaA, Pantothenate kinase (COG1072; EC 2.7.1.33): YE_RS01425 (WP_005165813.1, 316 aa)
  (R)-pantothenate + ATP = (R)-4'-phosphopantothenate + ADP + H(+)
- CoaBC, Phosphopantothenoylcysteine synthetase (COG0452; EC 4.1.1.36;EC 6.3.2.5): YE_RS00315 (WP_032903325.1, 410 aa)
  N-[(R)-4-phosphopantothenoyl]-L-cysteine + H(+) = (R)-4'-phosphopantetheine + CO2; (R)-4'-phosphopantothenate + L-cysteine + CTP = N-[(R)-4-phosphopantothenoyl]-L-cysteine + CMP + diphosphate + H(+)
- CoaD, Phosphopantetheine adenylyltransferase (COG0669; EC 2.7.7.3): YE_RS00340 (WP_005175949.1, 159 aa)
  (R)-4'-phosphopantetheine + ATP + H(+) = 3'-dephospho-CoA + diphosphate
- CoaE, Dephospho-CoA kinase (COG0237; EC 2.7.1.24): YE_RS03490 (WP_011815573.1, 206 aa)
  3'-dephospho-CoA + ATP = ADP + CoA + H(+)
Not found in this genome: aPPS (COG1701), PanK (COG5146), PoK (COG1829), CAB4 (COG1019)
